Organism: Glycine max
Source: MapMan bin assignment (PLAZA 5.0)

Genes assigned to this bin (5):
- LOC100790801 (serine/threonine protein phosphatase 2A 55 kDa regulatory subunit B)
- LOC100795137 (serine/threonine protein phosphatase 2A 55 kDa regulatory subunit B)
- LOC100789058 (serine/threonine protein phosphatase 2A 55 kDa regulatory subunit B)
- LOC100786941 (serine/threonine protein phosphatase 2A 55 kDa regulatory subunit B)
- LOC100799449 (serine/threonine protein phosphatase 2A 55 kDa regulatory subunit B)

MapMan bin: Protein modification > phosphorylation > protein serine/threonine phosphatase superfamily > PPP Fe-Zn-dependent phosphatase families > PP2A-class  phosphatase complexes > regulatory component B
Identifier: 18.4.25.1.2.2
Parent bin: Protein modification > phosphorylation > protein serine/threonine phosphatase superfamily > PPP Fe-Zn-dependent phosphatase families > PP2A-class  phosphatase complexes
